# Pyrimidine metabolism - Nocardia yamanashiensis
KEGG pathway nya00240
Organism: Nocardia yamanashiensis (Prokaryotes > Bacteria > Actinomycetota > Nocardia)
Derived from the reference map by orthology, which does not show that the pathway is active here.
Class: Metabolism > Nucleotide metabolism

## Pyrimidine deoxyribonucleotide biosynthesis, UDP => dTTP (module M00938, complete in this genome)
Step 1: UDP => dUDP. dUDP + Thioredoxin disulfide + H2O <=> Thioredoxin + UDP (R02018, EC 1.17.4.1). Catalysed by ribonucleoside-diphosphate reductase alpha chain: nrdE (LTV02_39090), LTV02_15790; ribonucleoside-diphosphate reductase beta chain: nrdF (LTV02_00055).
Step 2: dUDP <=> dUTP. ATP + dUDP <=> ADP + dUTP (R02331, EC 2.7.4.6). Catalysed by nucleoside-diphosphate kinase: ndk (LTV02_38380).
Step 3: dUTP => dUMP. dUTP + H2O <=> dUMP + Diphosphate (R02100, EC 3.6.1.23). Catalysed by dUTP diphosphatase: dut (LTV02_04510).
Step 4: dUMP => dTMP. dUMP + 5,10-Methylenetetrahydrofolate <=> Dihydrofolate + dTMP (R02101, EC 2.1.1.45). Catalysed by thymidylate synthase: LTV02_23490.
Step 5: dTMP => dTDP. ATP + dTMP <=> ADP + dTDP (R02094, EC 2.7.4.9). Catalysed by dTMP kinase: LTV02_20605.
Step 6: dTDP <=> dTTP. ATP + dTDP <=> ADP + dTTP (R02093, EC 2.7.4.6). Catalysed by nucleoside-diphosphate kinase: ndk.

## Pyrimidine ribonucleotide biosynthesis, UMP => UDP/UTP,CDP/CTP (module M00052, complete in this genome)
Step 1: UMP <=> UDP. ATP + UMP <=> ADP + UDP (R00158, EC 2.7.4.22). Catalysed by uridylate kinase: pyrH (LTV02_01610).
Step 2: UDP <=> UTP. ATP + UDP <=> ADP + UTP (R00156, EC 2.7.4.6). Catalysed by nucleoside-diphosphate kinase: ndk.
Step 3: UTP => CTP. ATP + UTP + Ammonia <=> ADP + Orthophosphate + CTP (R00571, EC 6.3.4.2). Catalysed by CTP synthase: LTV02_17260. Alternatively: ATP + UTP + L-Glutamine + H2O <=> ADP + Orthophosphate + CTP + L-Glutamate (R00573, EC 6.3.4.2). Catalysed by CTP synthase: LTV02_17260.
Step 4: CTP <=> CDP. ATP + CDP <=> ADP + CTP (R00570, EC 2.7.4.6). Catalysed by nucleoside-diphosphate kinase: ndk.

## Deoxyribonucleotide biosynthesis, ADP/GDP/CDP/UDP => dATP/dGTP/dCTP/dUTP (module M00053, complete in this genome)
Step 1: ADP => dADP. dADP + Thioredoxin disulfide + H2O <=> Thioredoxin + ADP (R02017, EC 1.17.4.1). Catalysed by ribonucleoside-diphosphate reductase alpha chain: nrdE, LTV02_15790; ribonucleoside-diphosphate reductase beta chain: nrdF.
Step 2: dADP => dATP. ATP + dADP <=> ADP + dATP (R01137, EC 2.7.4.6). Catalysed by nucleoside-diphosphate kinase: ndk.
Step 3: New starting compound: GDP => dGDP. dGDP + Thioredoxin disulfide + H2O <=> GDP + Thioredoxin (R02019, EC 1.17.4.1). Catalysed by ribonucleoside-diphosphate reductase alpha chain: nrdE, LTV02_15790; ribonucleoside-diphosphate reductase beta chain: nrdF.
Step 4: dGDP => dGTP. ATP + dGDP <=> ADP + dGTP (R01857, EC 2.7.4.6). Catalysed by nucleoside-diphosphate kinase: ndk.
Step 5: New starting compound: CDP => dCDP. dCDP + Thioredoxin disulfide + H2O <=> Thioredoxin + CDP (R02024, EC 1.17.4.1). Catalysed by ribonucleoside-diphosphate reductase alpha chain: nrdE, LTV02_15790; ribonucleoside-diphosphate reductase beta chain: nrdF.
Step 6: dCDP <=> dCTP. ATP + dCDP <=> ADP + dCTP (R02326, EC 2.7.4.6). Catalysed by nucleoside-diphosphate kinase: ndk.
Step 7: New starting compound: UDP => dUDP. Reaction R02018 (nrdE, LTV02_15790, nrdF), as in step 1 of module M00938.
Step 8: dUDP <=> dUTP. Reaction R02331 (ndk), as in step 2 of module M00938.

## De novo pyrimidine biosynthesis, glutamine (+ PRPP) => UMP (module M00051, partly present)
Step 1: L-Glutamine => Carbamoyl phosphate. 2 ATP + L-Glutamine + HCO3- + H2O <=> 2 ADP + Orthophosphate + L-Glutamate + Carbamoyl phosphate (R00575, EC 6.3.5.5). Catalysed by carbamoyl-phosphate synthase large subunit: carB (LTV02_06725); carbamoyl-phosphate synthase small subunit: carA (LTV02_06720).
Step 2: Carbamoyl phosphate => N-Carbamoyl-L-aspartate. Carbamoyl phosphate + L-Aspartate <=> Orthophosphate + N-Carbamoyl-L-aspartate (R01397, EC 2.1.3.2). Catalysed by aspartate carbamoyltransferase catalytic subunit: LTV02_06705.
Step 3: N-Carbamoyl-L-aspartate <=> (S)-Dihydroorotate. (S)-Dihydroorotate + H2O <=> N-Carbamoyl-L-aspartate (R01993, EC 3.5.2.3). Catalysed by dihydroorotase: LTV02_06710.
Step 4: (S)-Dihydroorotate <=> Orotate. (S)-Dihydroorotate + Quinone <=> Orotate + Hydroquinone (R01868, EC 1.3.5.2). Catalysed by dihydroorotate dehydrogenase: LTV02_11210.
Step 5: Orotate + 5-Phospho-alpha-D-ribose 1-diphosphate <=> Orotidine 5'-phosphate. Orotidine 5'-phosphate + Diphosphate <=> Orotate + 5-Phospho-alpha-D-ribose 1-diphosphate (R01870, EC 2.4.2.10). Catalysed by orotate phosphoribosyltransferase: pyrE (LTV02_33150).
Step 6: Orotidine 5'-phosphate => UMP. Orotidine 5'-phosphate <=> UMP + CO2 (R00965, EC 4.1.1.23). Catalysed by orotidine-5'-phosphate decarboxylase: pyrF (LTV02_06730).

## Pyrimidine degradation, uracil => beta-alanine, thymine => 3-aminoisobutanoate (module M00046, partly present)
Step 1: Uracil <=> 5,6-Dihydrouracil. Reaction R00978 or R00977. No gene is listed for this step.
Step 2: 5,6-Dihydrouracil <=> 3-Ureidopropionate. 5,6-Dihydrouracil + H2O <=> 3-Ureidopropionate (R02269, EC 3.5.2.2). Catalysed by dihydropyrimidinase: hydA (LTV02_13635).
Step 3: 3-Ureidopropionate => beta-Alanine. 3-Ureidopropionate + H2O <=> beta-Alanine + CO2 + Ammonia (R00905, EC 3.5.1.6). Catalysed by beta-ureidopropionase: LTV02_13640; beta-ureidopropionase / N-carbamoyl-L-amino-acid hydrolase: LTV02_30990.
Step 4: New starting compound: Thymine <=> (R)-5,6-Dihydrothymine. Reaction R01415 or R11026. No gene is listed for this step.
Step 5: (R)-5,6-Dihydrothymine <=> (R)-3-Ureidoisobutyrate. (R)-5,6-Dihydrothymine + H2O <=> (R)-3-Ureidoisobutyrate (R03055, EC 3.5.2.2). Catalysed by dihydropyrimidinase: hydA.
Step 6: (R)-3-Ureidoisobutyrate => (R)-3-Amino-2-methylpropanoate. (R)-3-Ureidoisobutyrate + H2O <=> (R)-3-Amino-2-methylpropanoate + CO2 + Ammonia (R04666, EC 3.5.1.6). Catalysed by beta-ureidopropionase: LTV02_13640; beta-ureidopropionase / N-carbamoyl-L-amino-acid hydrolase: LTV02_30990.

## Further reactions
* 3-Oxopropanoate => 3-Hydroxypropanoate. 3-Hydroxypropanoate + NADP+ <=> 3-Oxopropanoate + NADPH + H+ (R09289, EC 1.1.1.-). Catalysed by 3-hydroxypropanoate dehydrogenase: LTV02_09670.
* Uracil => UMP. UMP + Diphosphate <=> Uracil + 5-Phospho-alpha-D-ribose 1-diphosphate (R00966, EC 2.4.2.9). Catalysed by uracil phosphoribosyltransferase: upp (LTV02_25985); pyrimidine operon attenuation protein / uracil phosphoribosyltransferase: pyrR (LTV02_06700).
* UMP => Uridine. UMP + H2O <=> Uridine + Orthophosphate (R00963, EC 3.1.3.5). Catalysed by 5'-nucleotidase: LTV02_16385; 5'-nucleotidase: LTV02_33365.
* Uridine <=> Uracil. Uridine + Orthophosphate <=> Uracil + alpha-D-Ribose 1-phosphate (R01876, EC 2.4.2.2). Catalysed by purine/pyrimidine-nucleoside phosphorylase: LTV02_06135.
* dUMP => dUDP. ATP + dUMP <=> ADP + dUDP (R02098, EC 2.7.4.9). Catalysed by dTMP kinase: LTV02_20605.
* dUMP => Deoxyuridine. dUMP + H2O <=> Deoxyuridine + Orthophosphate (R02102, EC 3.1.3.5). Catalysed by 5'-nucleotidase: LTV02_16385; 5'-nucleotidase: LTV02_33365.
* Deoxyuridine <=> Uracil. Deoxyuridine + Orthophosphate <=> Uracil + 2-Deoxy-D-ribose 1-phosphate (R02484, EC 2.4.2.4). Catalysed by thymidine phosphorylase: LTV02_26030.
* dTMP => Thymidine. dTMP + H2O <=> Thymidine + Orthophosphate (R01569, EC 3.1.3.5). Catalysed by 5'-nucleotidase: LTV02_16385; 5'-nucleotidase: LTV02_33365.
* Thymidine <=> Thymine + 2-Deoxy-D-ribose 1-phosphate. Thymidine + Orthophosphate <=> Thymine + 2-Deoxy-D-ribose 1-phosphate (R01570, EC 2.4.2.2, 2.4.2.4). Catalysed by thymidine phosphorylase: LTV02_26030; purine/pyrimidine-nucleoside phosphorylase: LTV02_06135.
* dTTP => dTMP. dTTP + H2O <=> dTMP + Diphosphate (R11323, EC 3.6.1.9, 3.6.1.-). Catalysed by nucleoside triphosphate diphosphatase: LTV02_22480; nucleoside triphosphate pyrophosphatase: LTV02_25850.
* UTP => UMP. UTP + H2O <=> UMP + Diphosphate (R00662, EC 3.6.1.9, 3.6.1.-). Catalysed by nucleoside triphosphate diphosphatase: LTV02_22480; nucleoside triphosphate pyrophosphatase: LTV02_25850.
* CTP => CMP. CTP + H2O <=> CMP + Diphosphate (R00515, EC 3.6.1.9, 3.6.1.-). Catalysed by nucleoside triphosphate diphosphatase: LTV02_22480; nucleoside triphosphate pyrophosphatase: LTV02_25850.
* Cytosine => Uracil. Cytosine + H2O <=> Uracil + Ammonia (R00974, EC 3.5.4.1). Catalysed by cytosine/creatinine deaminase: LTV02_05955; cytosine/creatinine deaminase: LTV02_02020.
* Cytosine <=> Cytidine. Cytidine + Orthophosphate <=> Cytosine + alpha-D-Ribose 1-phosphate (R02296, EC 2.4.2.2). Catalysed by purine/pyrimidine-nucleoside phosphorylase: LTV02_06135.
* CMP => Cytidine. CMP + H2O <=> Cytidine + Orthophosphate (R00511, EC 3.1.3.5). Catalysed by 5'-nucleotidase: LTV02_16385; 5'-nucleotidase: LTV02_33365.
* CMP <=> CDP. ATP + CMP <=> ADP + CDP (R00512, EC 2.7.4.25). Catalysed by CMP/dCMP kinase: cmk (LTV02_17220).
* dCMP => Deoxycytidine. dCMP + H2O <=> Deoxycytidine + Orthophosphate (R01664, EC 3.1.3.5). Catalysed by 5'-nucleotidase: LTV02_16385; 5'-nucleotidase: LTV02_33365.
* dCMP <=> dCDP. ATP + dCMP <=> ADP + dCDP (R01665, EC 2.7.4.25). Catalysed by CMP/dCMP kinase: cmk.
* 2'-Deoxy-5-hydroxymethylcytidine-5'-diphosphate => 2'-Deoxy-5-hydroxymethylcytidine-5'-triphosphate. 2'-Deoxy-5-hydroxymethylcytidine-5'-diphosphate + ATP <=> 2'-Deoxy-5-hydroxymethylcytidine-5'-triphosphate + ADP (R00139, EC 2.7.4.6). Catalysed by nucleoside-diphosphate kinase: ndk.
* Deoxycytidine => Deoxyuridine. Deoxycytidine + H2O <=> Deoxyuridine + Ammonia (R02485, EC 3.5.4.5). Catalysed by cytidine deaminase: LTV02_26035.
* dCTP => dUTP. dCTP + H2O <=> dUTP + Ammonia (R02325, EC 3.5.4.13). Catalysed by dCTP deaminase: dcd (LTV02_32940).
* Cytidine => Uridine. Cytidine + H2O <=> Uridine + Ammonia (R01878, EC 3.5.4.5). Catalysed by cytidine deaminase: LTV02_26035.
* 5-Methylcytosine => Thymine. 5-Methylcytosine + H2O <=> Thymine + Ammonia (R01411, EC 3.5.4.1). Catalysed by cytosine/creatinine deaminase: LTV02_05955; cytosine/creatinine deaminase: LTV02_02020.

## Modules complete in this genome
* Pyrimidine ribonucleotide biosynthesis, UMP => UDP/UTP,CDP/CTP (M00052)
* Deoxyribonucleotide biosynthesis, ADP/GDP/CDP/UDP => dATP/dGTP/dCTP/dUTP (M00053)
* Pyrimidine deoxyribonucleotide biosynthesis, UDP => dTTP (M00938)
